D-Alanine metabolism in Vibrio sp. (strain Ex25)
Subsystem of Path2Models BMID000000141783, a genome-scale metabolic model of Vibrio sp. (strain Ex25). It holds 2 reactions and 5 genes.
The model assigns no subsystems; reactions are grouped by the KEGG pathway of their KEGG reaction, so a group may be only a fragment of its pathway. Arrows are two-way because the pipeline did not curate directions.

1. D-alanine:D-alanine ligase (ADP-forming) (MNXR614_i), EC 6.3.2.4
   H(+) + D-alanyl-D-alanine + ADP + phosphate <-> 2 D-alanine zwitterion + ATP  (intracellular)
   Genes: VEA_RS15815 or MetaCyc_GJJG_3221_MONOMER

2. alanine racemase (MNXR626_i), EC 5.1.1.1
   D-alanine zwitterion <-> L-alanine zwitterion  (intracellular)
   Genes: alr or alr or MetaCyc_GJJG_3117_MONOMER or MetaCyc_GJJG_786_MONOMER

Genes: VEA_RS15815, MetaCyc_GJJG_3221_MONOMER, alr, MetaCyc_GJJG_3117_MONOMER, MetaCyc_GJJG_786_MONOMER